One subsystem of EMBL GEMs Chitiniphilus shinanonensis DSM 23277, a genome-scale metabolic model of Chitiniphilus shinanonensis DSM 23277: 122 reactions and 65 genes.
The model file names no subsystems; reactions are grouped by the subsystem or pathway that their identifiers have in BiGG, VMH, KEGG or MetaCyc, so a group may be only a fragment of its pathway.

- 1,2-Diacyl-sn-glycerol (dihexadec-9-enoyl, n-C16:1) [periplasm] -> 1,2-Diacyl-sn-glycerol (dihexadec-9-enoyl, n-C16:1) [cytosol]. 1,2 diacylglycerol transport via flipping (periplasm to cytoplasm, n-C16:1), no gene assigned.
- 2-dodecanoyl-sn-glycerol 3-phosphate [periplasm] -> 2-dodecanoyl-sn-glycerol 3-phosphate [cytosol]. 2-Acyl-sn-glycero-3-phosphatidate (n-C12:0) transporter via facilitated diffusion (periplasm), encoded by WP_018748482.1.
- 2-tetradecanoyl-sn-glycerol 3-phosphate [periplasm] -> 2-tetradecanoyl-sn-glycerol 3-phosphate [cytosol]. 2-Acyl-sn-glycero-3-phosphatidate (n-C14:0) transporter via facilitated diffusion (periplasm), encoded by WP_018748482.1.
- 2-tetradec-7-enoyl-sn-glycerol 3-phosphate [periplasm] -> 2-tetradec-7-enoyl-sn-glycerol 3-phosphate [cytosol]. 2-Acyl-sn-glycero-3-phosphatidate (n-C14:1) transporter via facilitated diffusion (periplasm), encoded by WP_018748482.1.
- 2-hexadecanoyl-sn-glycerol 3-phosphate [periplasm] -> 2-hexadecanoyl-sn-glycerol 3-phosphate [cytosol]. 2-Acyl-sn-glycero-3-phosphatidate (n-C16:0) transporter via facilitated diffusion (periplasm), encoded by WP_018748482.1.
- 2-hexadec-9-enoyl-sn-glycerol 3-phosphate [periplasm] -> 2-hexadec-9-enoyl-sn-glycerol 3-phosphate [cytosol]. 2-Acyl-sn-glycero-3-phosphatidate (n-C16:1) transporter via facilitated diffusion (periplasm), encoded by WP_018748482.1.
- 2-octadecanoyl-sn-glycerol 3-phosphate [periplasm] -> 2-octadecanoyl-sn-glycerol 3-phosphate [cytosol]. 2-Acyl-sn-glycero-3-phosphatidate (n-C18:0) transporter via facilitated diffusion (periplasm), encoded by WP_018748482.1.
- 2-octadec-11-enoyl-sn-glycerol 3-phosphate [periplasm] -> 2-octadec-11-enoyl-sn-glycerol 3-phosphate [cytosol]. 2-Acyl-sn-glycero-3-phosphatidate (n-C18:1) transporter via facilitated diffusion (periplasm), encoded by WP_018748482.1.
- 2-Acyl-sn-glycero-3-phosphoethanolamine (n-C12:0) [periplasm] -> 2-Acyl-sn-glycero-3-phosphoethanolamine (n-C12:0) [cytosol]. 2-Acyl-sn-glycero-3-phosphoethanolamine (n-C12:0) transporter via facilitated diffusion (periplasm), encoded by WP_018748482.1.
- 2-Acyl-sn-glycero-3-phosphoethanolamine (n-C14:0) [periplasm] -> 2-Acyl-sn-glycero-3-phosphoethanolamine (n-C14:0) [cytosol]. 2-Acyl-sn-glycero-3-phosphoethanolamine (n-C14:0) transporter via facilitated diffusion (periplasm), encoded by WP_018748482.1.
- 2-Acyl-sn-glycero-3-phosphoethanolamine (n-C14:1) [periplasm] -> 2-Acyl-sn-glycero-3-phosphoethanolamine (n-C14:1) [cytosol]. 2-Acyl-sn-glycero-3-phosphoethanolamine (n-C14:1) transporter via facilitated diffusion (periplasm), encoded by WP_018748482.1.
- 2-Acyl-sn-glycero-3-phosphoethanolamine (n-C16:0) [periplasm] -> 2-Acyl-sn-glycero-3-phosphoethanolamine (n-C16:0) [cytosol]. 2-Acyl-sn-glycero-3-phosphoethanolamine (n-C16:0) transporter via facilitated diffusion (periplasm), encoded by WP_018748482.1.
- 2-Acyl-sn-glycero-3-phosphoethanolamine (n-C16:1) [periplasm] -> 2-Acyl-sn-glycero-3-phosphoethanolamine (n-C16:1) [cytosol]. 2-Acyl-sn-glycero-3-phosphoethanolamine (n-C16:1) transporter via facilitated diffusion (periplasm), encoded by WP_018748482.1.
- 2-Acyl-sn-glycero-3-phosphoethanolamine (n-C18:0) [periplasm] -> 2-Acyl-sn-glycero-3-phosphoethanolamine (n-C18:0) [cytosol]. 2-Acyl-sn-glycero-3-phosphoethanolamine (n-C18:0) transporter via facilitated diffusion (periplasm), encoded by WP_018748482.1.
- 2-Acyl-sn-glycero-3-phosphoethanolamine (n-C18:1) [periplasm] -> 2-Acyl-sn-glycero-3-phosphoethanolamine (n-C18:1) [cytosol]. 2-Acyl-sn-glycero-3-phosphoethanolamine (n-C18:1) transporter via facilitated diffusion (periplasm), encoded by WP_018748482.1.
- 2-Acyl-sn-glycero-3-phosphoglycerol (n-C12:0) [periplasm] -> 2-Acyl-sn-glycero-3-phosphoglycerol (n-C12:0) [cytosol]. 2-Acyl-sn-glycero-3-phosphoglycerol (n-C12:0) transporter via facilitated diffusion (periplasm), encoded by WP_018748482.1.
- 2-Acyl-sn-glycero-3-phosphoglycerol (n-C14:0) [periplasm] -> 2-Acyl-sn-glycero-3-phosphoglycerol (n-C14:0) [cytosol]. 2-Acyl-sn-glycero-3-phosphoglycerol (n-C14:0) transporter via facilitated diffusion (periplasm), encoded by WP_018748482.1.
- 2-Acyl-sn-glycero-3-phosphoglycerol (n-C14:1) [periplasm] -> 2-Acyl-sn-glycero-3-phosphoglycerol (n-C14:1) [cytosol]. 2-Acyl-sn-glycero-3-phosphoglycerol (n-C14:1) transporter via facilitated diffusion (periplasm), encoded by WP_018748482.1.
- 2-Acyl-sn-glycero-3-phosphoglycerol (n-C16:0) [periplasm] -> 2-Acyl-sn-glycero-3-phosphoglycerol (n-C16:0) [cytosol]. 2-Acyl-sn-glycero-3-phosphoglycerol (n-C16:0) transporter via facilitated diffusion (periplasm), encoded by WP_018748482.1.
- 2-Acyl-sn-glycero-3-phosphoglycerol (n-C16:1) [periplasm] -> 2-Acyl-sn-glycero-3-phosphoglycerol (n-C16:1) [cytosol]. 2-Acyl-sn-glycero-3-phosphoglycerol (n-C16:1) transporter via facilitated diffusion (periplasm), encoded by WP_018748482.1.
- 2-Acyl-sn-glycero-3-phosphoglycerol (n-C18:0) [periplasm] -> 2-Acyl-sn-glycero-3-phosphoglycerol (n-C18:0) [cytosol]. 2-Acyl-sn-glycero-3-phosphoglycerol (n-C18:0) transporter via facilitated diffusion (periplasm), encoded by WP_018748482.1.
- 2-Acyl-sn-glycero-3-phosphoglycerol (n-C18:1) [periplasm] -> 2-Acyl-sn-glycero-3-phosphoglycerol (n-C18:1) [cytosol]. 2-Acyl-sn-glycero-3-phosphoglycerol (n-C18:1) transporter via facilitated diffusion (periplasm), encoded by WP_018748482.1.
- H+ [periplasm] + 4-Hydroxyphenylacetate [periplasm] -> H+ [cytosol] + 4-Hydroxyphenylacetate [cytosol]. 4 hydroxyphenylacetate transport in via proton symport periplasm, encoded by WP_018746986.1.
- Acetate [periplasm] + Sodium [periplasm] <-> Acetate [cytosol] + Sodium [cytosol]. Na+/Acetate symport (periplasm), encoded by WP_018749488.1.
- Adenine [periplasm] + H+ [periplasm] <-> Adenine [cytosol] + H+ [cytosol]. Adenine transport via proton symport (reversible) (periplasm), encoded by WP_018749065.1.
- ATP [cytosol] + H2O [cytosol] + D-Alanyl-D-alanine [periplasm] -> ADP [cytosol] + D-Alanyl-D-alanine [cytosol] + H+ [cytosol] + Phosphate [cytosol]. D-alanyl-D-alanine (DalaDala) transport via ABC system (periplasm), encoded by WP_018748451.1 and WP_018748452.1 and WP_018748453.1 and WP_018748454.1 and WP_018748455.1.
- L-Asparagine [periplasm] + H+ [periplasm] <-> L-Asparagine [cytosol] + H+ [cytosol]. L-asparagine reversible transport via proton symport (periplasm), no gene assigned.
- ATP [cytosol] + H2O [cytosol] + L-Aspartate [periplasm] -> ADP [cytosol] + L-Aspartate [cytosol] + H+ [cytosol] + Phosphate [cytosol]. L-aspartate transport via ABC system (periplasm) (EC 3.6.3.21), encoded by WP_018748110.1 and WP_018748111.1 and WP_018748112.1 and WP_018748113.1.
- L-Aspartate [periplasm] + 3 H+ [periplasm] -> L-Aspartate [cytosol] + 3 H+ [cytosol]. L-asparate transport via proton symport (3 H) (periplasm), encoded by WP_018748021.1.
- ATP [cytosol] + H2O [cytosol] + Butanesulfonate [periplasm] -> ADP [cytosol] + Butanesulfonate [cytosol] + H+ [cytosol] + Phosphate [cytosol]. Butanesulfonate transport via ABC system (periplasm), encoded by (WP_018746744.1 and WP_018747174.1 and WP_018747176.1) or (WP_018747174.1 and WP_018747176.1 and WP_018747177.1) or (WP_018747174.1 and WP_018747176.1 and WP_026262936.1) or (WP_018749434.1 and WP_018749436.1 and WP_018749441.1) or (WP_018749434.1 and WP_018749440.1 and WP_018749441.1).
- ATP [cytosol] + H2O [cytosol] + Calcium [periplasm] -> ADP [cytosol] + Calcium [cytosol] + H+ [cytosol] + Phosphate [cytosol]. Calcium transport via ABC system (periplasm) (EC 3.6.3.8), encoded by WP_018747927.1.
- ATP [cytosol] + H2O [cytosol] + Cys-Gly [periplasm] -> ADP [cytosol] + Cys-Gly [cytosol] + H+ [cytosol] + Phosphate [cytosol]. L-Cysteinylglycine (Cys-Gly) transport via ABC system (periplasm), encoded by WP_018748451.1 and WP_018748452.1 and WP_018748453.1 and WP_018748454.1 and WP_018748455.1.
- CO2 [periplasm] <-> CO2 [cytosol]. CO2 transporter via diffusion (periplasm), spontaneous (no gene).
- ATP [cytosol] + H2O [cytosol] + L-Carnitine [periplasm] -> ADP [cytosol] + L-Carnitine [cytosol] + H+ [cytosol] + Phosphate [cytosol]. L-carnitine transport via ABC system (periplasm), encoded by WP_018748944.1 and WP_018748945.1 and WP_018748946.1.
- L-Carnitine [periplasm] + H+ [periplasm] <-> L-Carnitine [cytosol] + H+ [cytosol]. L-carnitine outward transport (H+ antiport), encoded by WP_051083258.1.
- ATP [cytosol] + H2O [cytosol] + D-Carnitine [periplasm] -> ADP [cytosol] + D-Carnitine [cytosol] + H+ [cytosol] + Phosphate [cytosol]. D-carnitine transport via ABC system (periplasm), encoded by WP_018748944.1 and WP_018748945.1 and WP_018748946.1.
- D-Carnitine [periplasm] + H+ [periplasm] <-> D-Carnitine [cytosol] + H+ [cytosol]. D-carnitine outward transport (H+ antiport), encoded by WP_051083258.1.
- ATP [cytosol] + H2O [cytosol] + Chromate [periplasm] -> ADP [cytosol] + H+ [cytosol] + Phosphate [cytosol] + Chromate [cytosol]. Chromate transport via ABC system (periplasm), encoded by WP_018746438.1 and WP_018746439.1 and WP_018746440.1 and WP_018747135.1.
- ATP [cytosol] + H2O [cytosol] + Crotonobetaine [periplasm] -> ADP [cytosol] + Crotonobetaine [cytosol] + H+ [cytosol] + Phosphate [cytosol]. Crotonobetaine transport via ABC system (periplasm), encoded by WP_018748944.1 and WP_018748945.1 and WP_018748946.1.
- Crotonobetaine [periplasm] + H+ [periplasm] <-> Crotonobetaine [cytosol] + H+ [cytosol]. Cronobetaine outward transport (H+ antiport), encoded by WP_051083258.1.
- L-Cysteine [cytosol] -> L-Cysteine [periplasm]. L-cysteine export via facilitated transport, encoded by WP_018746782.1.
- D-Alanine [periplasm] + H+ [periplasm] -> D-Alanine [cytosol] + H+ [cytosol]. D-alanine transport in via proton symport (periplasm), no gene assigned.
- H+ [periplasm] + D Arabinose [cytosol] -> H+ [cytosol] + D Arabinose [periplasm]. D-arabinose transport via proton antiport (periplasm), encoded by WP_018747744.1 or WP_018748317.1.
- ATP [cytosol] + H2O [cytosol] + Ethanesulfonate [periplasm] -> ADP [cytosol] + Ethanesulfonate [cytosol] + H+ [cytosol] + Phosphate [cytosol]. Ethanesulfonate transport via ABC system (periplasm), encoded by (WP_018746744.1 and WP_018747174.1 and WP_018747176.1) or (WP_018747173.1 and WP_018747176.1 and WP_018747177.1) or (WP_018747174.1 and WP_018747176.1 and WP_018747177.1) or (WP_018747174.1 and WP_018747176.1 and WP_026262936.1) or (WP_018749439.1 and WP_018749440.1 and WP_018749441.1).
- Ethanol [periplasm] <-> Ethanol [cytosol]. Ethanol reversible transport via diffusion (periplasm), spontaneous (no gene).
- ATP [cytosol] + Enterochelin [cytosol] + H2O [cytosol] -> ADP [cytosol] + H+ [cytosol] + Phosphate [cytosol] + Enterochelin [periplasm]. Enterochelin transport2 via ABC system periplasm, encoded by WP_018748935.1.
- Enterochelin [cytosol] + H+ [periplasm] -> H+ [cytosol] + Enterochelin [periplasm]. Enterochelin transport (secretion), encoded by WP_018746546.1 or WP_018749006.1.
- Fumarate [periplasm] + 3 H+ [periplasm] -> Fumarate [cytosol] + 3 H+ [cytosol]. Fumarate transport via proton symport (3 H) (periplasm), encoded by WP_018748021.1.
- Succinate [cytosol] + Fumarate [periplasm] <-> Fumarate [cytosol] + Succinate [periplasm]. Succinate:fumarate antiporter (periplasm), encoded by WP_018748021.1.
- 3 H+ [periplasm] + Succinate [periplasm] -> 3 H+ [cytosol] + Succinate [cytosol]. Succintate transport via proton symport (3 H) (periplasm), encoded by WP_018748021.1.
- ATP [cytosol] + H2O [cytosol] + D-Glucose [periplasm] -> ADP [cytosol] + D-Glucose [cytosol] + H+ [cytosol] + Phosphate [cytosol]. D-glucose transport via ABC system (periplasm) (EC 3.6.3.17), encoded by WP_018749654.1 and WP_018749655.1 and WP_018749656.1 and WP_018749657.1.
- D-Gluconate [periplasm] + H+ [periplasm] <-> D-Gluconate [cytosol] + H+ [cytosol]. D-gluconate transport via proton symport, reversible (periplasm), no gene assigned.
- ATP [cytosol] + H2O [cytosol] + L-Glutamate [periplasm] -> ADP [cytosol] + L-Glutamate [cytosol] + H+ [cytosol] + Phosphate [cytosol]. L-glutamate transport via ABC system (periplasm) (EC 3.6.3.21), encoded by WP_018748110.1 and WP_018748111.1 and WP_018748112.1 and WP_018748113.1.
- Phosphate [cytosol] + Glycerol 3-phosphate [periplasm] -> Glycerol 3-phosphate [cytosol] + Phosphate [periplasm]. Glycerol-3-phosphate : phosphate antiporter (periplasm), no gene assigned.
- Glycolate [periplasm] + H+ [periplasm] <-> Glycolate [cytosol] + H+ [cytosol]. Glycolate transport via proton symport, reversible (periplasm), no gene assigned.
- Glycolate [periplasm] + Sodium [periplasm] -> Glycolate [cytosol] + Sodium [cytosol]. Glycolate transport via sodium symport (periplasm), encoded by WP_018749488.1.
- Glycerol [cytosol] <-> Glycerol [periplasm]. Glycerol transport via channel (periplasm), spontaneous (no gene).
- ATP [cytosol] + Reduced glutathione [cytosol] + H2O [cytosol] -> ADP [cytosol] + H+ [cytosol] + Phosphate [cytosol] + Reduced glutathione [periplasm]. Glutathione export via ABC system (cytoplasm to periplasm), no gene assigned.
- H2O [periplasm] <-> H2O [cytosol]. H2O transport via diffusion (periplasm), spontaneous (no gene).
- L-Homoserine [cytosol] + H+ [periplasm] -> H+ [cytosol] + L-Homoserine [periplasm]. L-homoserineserine efflux via proton symport, encoded by WP_018748987.1 or WP_018748991.1.
- 3-(3-hydroxy-phenyl)propionate [periplasm] + H+ [periplasm] <-> 3-(3-hydroxy-phenyl)propionate [cytosol] + H+ [cytosol]. 3-(3-hydroxyphenyl)propionate transport via proton symport, reversible (periplasm), encoded by WP_018748959.1.
- H+ [cytosol] + Indole [cytosol] -> H+ [periplasm] + Indole [periplasm]. Indole transport via proton symport, irreversible (periplasm), encoded by WP_026262839.1 or (WP_018747270.1 and WP_026262839.1) or (WP_018746819.1 and WP_018747270.1 and WP_026262839.1) or (WP_018746819.1 and WP_018747950.1 and WP_026262839.1).
- ATP [cytosol] + H2O [cytosol] + Isethionic acid [periplasm] -> ADP [cytosol] + H+ [cytosol] + Isethionic acid [cytosol] + Phosphate [cytosol]. Isethionate transport via ABC system (periplasm), encoded by (WP_018746744.1 and WP_018747174.1 and WP_018747176.1) or (WP_018747173.1 and WP_018747176.1 and WP_018747177.1) or (WP_018747174.1 and WP_018747176.1 and WP_018747177.1) or (WP_018747174.1 and WP_018747176.1 and WP_026262936.1) or (WP_018749434.1 and WP_018749436.1 and WP_018749441.1) or (WP_018749434.1 and WP_018749440.1 and WP_018749441.1) or (WP_018749439.1 and WP_018749440.1 and WP_018749441.1).
- ATP [cytosol] + H2O [cytosol] + KDO(2)-lipid IV(A) [cytosol] -> ADP [cytosol] + H+ [cytosol] + Phosphate [cytosol] + KDO(2)-lipid IV(A) [periplasm]. KDO(2)-lipid IV A transport via ABC system (periplasm), encoded by WP_018748356.1 or WP_018748863.1.
- Lactose [cytosol] + H+ [periplasm] -> H+ [cytosol] + Lactose [periplasm]. Lactose transport via proton aniport (periplasm), encoded by WP_018747744.1.
- L-Lysine [cytosol] + H+ [periplasm] -> H+ [cytosol] + L-Lysine [periplasm]. L-lysine transport out via proton antiport (cytoplasm to periplasm), encoded by WP_018749323.1 or WP_026262898.1.
- 3 H+ [periplasm] + L-Malate [periplasm] -> 3 H+ [cytosol] + L-Malate [cytosol]. Malate transport via proton symport (3 H) (periplasm), encoded by WP_018748021.1.
- Methanol [periplasm] <-> Methanol [cytosol]. Methanol reversible transport via diffusion (periplasm), spontaneous (no gene).
- ATP [cytosol] + H2O [cytosol] + Methanesulfonate [periplasm] -> ADP [cytosol] + H+ [cytosol] + Methanesulfonate [cytosol] + Phosphate [cytosol]. Methanesulfonate transport via ABC system (periplasm), encoded by (WP_018746744.1 and WP_018747174.1 and WP_018747176.1) or (WP_018747173.1 and WP_018747176.1 and WP_018747177.1) or (WP_018747174.1 and WP_018747176.1 and WP_018747177.1) or (WP_018747174.1 and WP_018747176.1 and WP_026262936.1) or (WP_018749439.1 and WP_018749440.1 and WP_018749441.1).
- H+ [periplasm] + Nitrate [periplasm] -> H+ [cytosol] + Nitrate [cytosol]. Nitrate transport in via proton symport (periplasm), encoded by WP_018749524.1.
- 2 H+ [periplasm] + Oxaloacetate [periplasm] -> 2 H+ [cytosol] + Oxaloacetate [cytosol]. Oxaloacetate transport via proton symport 2 H  periplasm, encoded by WP_018748987.1.
- Formate [cytosol] + Oxalate [periplasm] <-> Oxalate [cytosol] + Formate [periplasm]. Oxalate:Formate antiporter (periplasm), encoded by WP_018749206.1.
- ATP [cytosol] + H2O [cytosol] + 1,2-didodecanoyl-sn-glycerol 3-phosphate [cytosol] -> ADP [cytosol] + H+ [cytosol] + Phosphate [cytosol] + 1,2-didodecanoyl-sn-glycerol 3-phosphate [periplasm]. Phosphatidate transport via ABC system (n-C12:0, periplasm), encoded by WP_018748356.1 or WP_018748863.1.
- ATP [cytosol] + H2O [cytosol] + 1,2-ditetradecanoyl-sn-glycerol 3-phosphate [cytosol] -> ADP [cytosol] + H+ [cytosol] + Phosphate [cytosol] + 1,2-ditetradecanoyl-sn-glycerol 3-phosphate [periplasm]. Phosphatidate transport via ABC system (n-C14:0, periplasm), encoded by WP_018748356.1 or WP_018748863.1.
- ATP [cytosol] + H2O [cytosol] + 1,2-ditetradec-7-enoyl-sn-glycerol 3-phosphate [cytosol] -> ADP [cytosol] + H+ [cytosol] + Phosphate [cytosol] + 1,2-ditetradec-7-enoyl-sn-glycerol 3-phosphate [periplasm]. Phosphatidate transport via ABC system (n-C14:1, periplasm), encoded by WP_018748356.1 or WP_018748863.1.
- ATP [cytosol] + H2O [cytosol] + 1,2-dihexadecanoyl-sn-glycerol 3-phosphate [cytosol] -> ADP [cytosol] + H+ [cytosol] + Phosphate [cytosol] + 1,2-dihexadecanoyl-sn-glycerol 3-phosphate [periplasm]. Phosphatidate transport via ABC system (n-C16:0, periplasm), encoded by WP_018748356.1 or WP_018748863.1.
- ATP [cytosol] + H2O [cytosol] + 1,2-dihexadec-9-enoyl-sn-glycerol 3-phosphate [cytosol] -> ADP [cytosol] + H+ [cytosol] + Phosphate [cytosol] + 1,2-dihexadec-9-enoyl-sn-glycerol 3-phosphate [periplasm]. Phosphatidate transport via ABC system (n-C16:1, periplasm), encoded by WP_018748356.1 or WP_018748863.1.
- ATP [cytosol] + H2O [cytosol] + 1,2-dioctadecanoyl-sn-glycerol 3-phosphate [cytosol] -> ADP [cytosol] + H+ [cytosol] + Phosphate [cytosol] + 1,2-dioctadecanoyl-sn-glycerol 3-phosphate [periplasm]. Phosphatidate transport via ABC system (n-C18:0, periplasm), encoded by WP_018748356.1 or WP_018748863.1.
- ATP [cytosol] + H2O [cytosol] + 1,2-dioctadec-11-enoyl-sn-glycerol 3-phosphate [cytosol] -> ADP [cytosol] + H+ [cytosol] + Phosphate [cytosol] + 1,2-dioctadec-11-enoyl-sn-glycerol 3-phosphate [periplasm]. Phosphatidate transport via ABC system (n-C18:1, periplasm), encoded by WP_018748356.1 or WP_018748863.1.
- Sodium [periplasm] + Phenylacetic acid [periplasm] <-> Sodium [cytosol] + Phenylacetic acid [cytosol]. Phenylacetic acid transport via sodium symport MSF, encoded by WP_018749488.1.
- ATP [cytosol] + H2O [cytosol] + Phosphatidylethanolamine (didodecanoyl, n-C12:0) [cytosol] -> ADP [cytosol] + H+ [cytosol] + Phosphate [cytosol] + Phosphatidylethanolamine (didodecanoyl, n-C12:0) [periplasm]. Phosphatidylethanolamine transport via ABC system (n-C12:0, periplasm), encoded by WP_018748356.1 or WP_018748863.1.
- ATP [cytosol] + H2O [cytosol] + Phosphatidylethanolamine (ditetradecanoyl, n-C14:0) [cytosol] -> ADP [cytosol] + H+ [cytosol] + Phosphate [cytosol] + Phosphatidylethanolamine (ditetradecanoyl, n-C14:0) [periplasm]. Phosphatidylethanolamine transport via ABC system (n-C14:0, periplasm), encoded by WP_018748356.1 or WP_018748863.1.
- ATP [cytosol] + H2O [cytosol] + Phosphatidylethanolamine (ditetradec-7-enoyl, n-C14:1) [cytosol] -> ADP [cytosol] + H+ [cytosol] + Phosphate [cytosol] + Phosphatidylethanolamine (ditetradec-7-enoyl, n-C14:1) [periplasm]. Phosphatidylethanolamine transport via ABC system (n-C14:1, periplasm), encoded by WP_018748356.1 or WP_018748863.1.
- ATP [cytosol] + H2O [cytosol] + Phosphatidylethanolamine (dihexadecanoyl, n-C16:0) [cytosol] -> ADP [cytosol] + H+ [cytosol] + Phosphate [cytosol] + Phosphatidylethanolamine (dihexadecanoyl, n-C16:0) [periplasm]. Phosphatidylethanolamine transport via ABC system (n-C16:0, periplasm), encoded by WP_018748356.1 or WP_018748863.1.
- ATP [cytosol] + H2O [cytosol] + Phosphatidylethanolamine (dihexadec-9enoyl, n-C16:1) [cytosol] -> ADP [cytosol] + H+ [cytosol] + Phosphate [cytosol] + Phosphatidylethanolamine (dihexadec-9enoyl, n-C16:1) [periplasm]. Phosphatidylethanolamine transport via ABC system (n-C16:1, periplasm), encoded by WP_018748356.1 or WP_018748863.1.
- ATP [cytosol] + H2O [cytosol] + Phosphatidylethanolamine (dioctadecanoyl, n-C18:0) [cytosol] -> ADP [cytosol] + H+ [cytosol] + Phosphate [cytosol] + Phosphatidylethanolamine (dioctadecanoyl, n-C18:0) [periplasm]. Phosphatidylethanolamine transport via ABC system (n-C18:0, periplasm), encoded by WP_018748356.1 or WP_018748863.1.
- ATP [cytosol] + H2O [cytosol] + Phosphatidylethanolamine (dioctadec-11-enoyl, n-C18:1) [cytosol] -> ADP [cytosol] + H+ [cytosol] + Phosphate [cytosol] + Phosphatidylethanolamine (dioctadec-11-enoyl, n-C18:1) [periplasm]. Phosphatidylethanolamine transport via ABC system (n-C18:1, periplasm), encoded by WP_018748356.1 or WP_018748863.1.
- ATP [cytosol] + H2O [cytosol] + Phosphatidylglycerol (didodecanoyl, n-C12:0) [cytosol] -> ADP [cytosol] + H+ [cytosol] + Phosphate [cytosol] + Phosphatidylglycerol (didodecanoyl, n-C12:0) [periplasm]. Phosphatidylglycerol transport via ABC system (n-C12:0, periplasm), encoded by WP_018748356.1 or WP_018748863.1.
- ATP [cytosol] + H2O [cytosol] + Phosphatidylglycerol (ditetradecanoyl, n-C14:0) [cytosol] -> ADP [cytosol] + H+ [cytosol] + Phosphate [cytosol] + Phosphatidylglycerol (ditetradecanoyl, n-C14:0) [periplasm]. Phosphatidylglycerol transport via ABC system (n-C14:0, periplasm), encoded by WP_018748356.1 or WP_018748863.1.
- ATP [cytosol] + H2O [cytosol] + Phosphatidylglycerol (ditetradec-7-enoyl, n-C14:1) [cytosol] -> ADP [cytosol] + H+ [cytosol] + Phosphate [cytosol] + Phosphatidylglycerol (ditetradec-7-enoyl, n-C14:1) [periplasm]. Phosphatidylglycerol transport via ABC system (n-C14:1, periplasm), encoded by WP_018748356.1 or WP_018748863.1.
- ATP [cytosol] + H2O [cytosol] + Phosphatidylglycerol (dihexadecanoyl, n-C16:0) [cytosol] -> ADP [cytosol] + H+ [cytosol] + Phosphate [cytosol] + Phosphatidylglycerol (dihexadecanoyl, n-C16:0) [periplasm]. Phosphatidylglycerol transport via ABC system (n-C16:0, periplasm), encoded by WP_018748356.1 or WP_018748863.1.
- ATP [cytosol] + H2O [cytosol] + Phosphatidylglycerol (dihexadec-9-enoyl, n-C16:1) [cytosol] -> ADP [cytosol] + H+ [cytosol] + Phosphate [cytosol] + Phosphatidylglycerol (dihexadec-9-enoyl, n-C16:1) [periplasm]. Phosphatidylglycerol transport via ABC system (n-C16:1, periplasm), encoded by WP_018748356.1 or WP_018748863.1.
- ATP [cytosol] + H2O [cytosol] + Phosphatidylglycerol (dioctadecanoyl, n-C18:0) [cytosol] -> ADP [cytosol] + H+ [cytosol] + Phosphate [cytosol] + Phosphatidylglycerol (dioctadecanoyl, n-C18:0) [periplasm]. Phosphatidylglycerol transport via ABC system (n-C18:0, periplasm), encoded by WP_018748356.1 or WP_018748863.1.
- ATP [cytosol] + H2O [cytosol] + Phosphatidylglycerol (dioctadec-11-enoyl, n-C18:1) [cytosol] -> ADP [cytosol] + H+ [cytosol] + Phosphate [cytosol] + Phosphatidylglycerol (dioctadec-11-enoyl, n-C18:1) [periplasm]. Phosphatidylglycerol transport via ABC system (n-C18:1, periplasm), encoded by WP_018748356.1 or WP_018748863.1.
- ATP [cytosol] + H2O [cytosol] + Phosphatidylglycerophosphate (didodecanoyl, n-C12:0) [cytosol] -> ADP [cytosol] + H+ [cytosol] + Phosphate [cytosol] + Phosphatidylglycerophosphate (didodecanoyl, n-C12:0) [periplasm]. Phosphatidylglycerophosphate transport via ABC system (n-C12:0, periplasm), encoded by WP_018748356.1 or WP_018748863.1.
- ATP [cytosol] + H2O [cytosol] + Phosphatidylglycerophosphate (ditetradecanoyl, n-C14:0) [cytosol] -> ADP [cytosol] + H+ [cytosol] + Phosphate [cytosol] + Phosphatidylglycerophosphate (ditetradecanoyl, n-C14:0) [periplasm]. Phosphatidylglycerophosphate transport via ABC system (n-C14:0, periplasm), encoded by WP_018748356.1 or WP_018748863.1.
- ATP [cytosol] + H2O [cytosol] + Phosphatidylglycerophosphate (ditetradec-7-enoyl, n-C14:1) [cytosol] -> ADP [cytosol] + H+ [cytosol] + Phosphate [cytosol] + Phosphatidylglycerophosphate (ditetradec-7-enoyl, n-C14:1) [periplasm]. Phosphatidylglycerophosphate transport via ABC system (n-C14:1, periplasm), encoded by WP_018748356.1 or WP_018748863.1.
- ATP [cytosol] + H2O [cytosol] + Phosphatidylglycerophosphate (dihexadecanoyl, n-C16:0) [cytosol] -> ADP [cytosol] + H+ [cytosol] + Phosphate [cytosol] + Phosphatidylglycerophosphate (dihexadecanoyl, n-C16:0) [periplasm]. Phosphatidylglycerophosphate transport via ABC system (n-C16:0, periplasm), encoded by WP_018748356.1 or WP_018748863.1.
- ATP [cytosol] + H2O [cytosol] + Phosphatidylglycerophosphate (dihexadec-9-enoyl, n-C16:1) [cytosol] -> ADP [cytosol] + H+ [cytosol] + Phosphate [cytosol] + Phosphatidylglycerophosphate (dihexadec-9-enoyl, n-C16:1) [periplasm]. Phosphatidylglycerophosphate transport via ABC system (n-C16:1, periplasm), encoded by WP_018748356.1 or WP_018748863.1.
- ATP [cytosol] + H2O [cytosol] + Phosphatidylglycerophosphate (dioctadecanoyl, n-C18:0) [cytosol] -> ADP [cytosol] + H+ [cytosol] + Phosphate [cytosol] + Phosphatidylglycerophosphate (dioctadecanoyl, n-C18:0) [periplasm]. Phosphatidylglycerophosphate transport via ABC system (n-C18:0, periplasm), encoded by WP_018748356.1 or WP_018748863.1.
- ATP [cytosol] + H2O [cytosol] + Phosphatidylglycerophosphate (dioctadec-11-enoyl, n-C18:1) [cytosol] -> ADP [cytosol] + H+ [cytosol] + Phosphate [cytosol] + Phosphatidylglycerophosphate (dioctadec-11-enoyl, n-C18:1) [periplasm]. Phosphatidylglycerophosphate transport via ABC system (n-C18:1, periplasm), encoded by WP_018748356.1 or WP_018748863.1.
- H+ [periplasm] + Phenylpropanoate [periplasm] <-> H+ [cytosol] + Phenylpropanoate [cytosol]. 3-phenylpropionate transport via proton symport, reversible (periplasm), encoded by WP_018747987.1.
- ATP [cytosol] + H2O [cytosol] + L-Proline [periplasm] -> ADP [cytosol] + H+ [cytosol] + Phosphate [cytosol] + L-Proline [cytosol]. L-proline transport via ABC system (periplasm), encoded by WP_018748944.1 and WP_018748945.1 and WP_018748946.1.
- H+ [periplasm] + L-Proline [periplasm] <-> H+ [cytosol] + L-Proline [cytosol]. L-proline reversible transport via proton symport (periplasm), encoded by WP_051083258.1.
- ATP [cytosol] + H2O [cytosol] + L-Prolinylglycine [periplasm] -> ADP [cytosol] + H+ [cytosol] + Phosphate [cytosol] + L-Prolinylglycine [cytosol]. L-Prolinylglycine (Pro-Gly) transport via ABC system (periplasm), encoded by WP_018748451.1 and WP_018748452.1 and WP_018748453.1 and WP_018748454.1 and WP_018748455.1.
- ATP [cytosol] + H2O [cytosol] + Putrescine [periplasm] -> ADP [cytosol] + H+ [cytosol] + Phosphate [cytosol] + Putrescine [cytosol]. Putrescine transport via ABC system (periplasm) (EC 3.6.3.31), encoded by WP_018748334.1 or (WP_018746569.1 and WP_018746570.1 and WP_018746571.1 and WP_018746572.1).
- ATP [cytosol] + H2O [cytosol] + Salmochelin-S4 [cytosol] -> ADP [cytosol] + H+ [cytosol] + Phosphate [cytosol] + Salmochelin-S4 [periplasm]. Salmochelin S4 transport via ABC system periplasm, encoded by WP_018748935.1.
- Sodium [periplasm] + L-Serine [periplasm] -> Sodium [cytosol] + L-Serine [cytosol]. L-serine via sodium symport (periplasm), encoded by WP_018746328.1.
- ATP [cytosol] + H2O [cytosol] + Sulfite [periplasm] -> ADP [cytosol] + H+ [cytosol] + Phosphate [cytosol] + Sulfite [cytosol]. Sulfite transport via ABC system (periplasm), encoded by WP_018746438.1 and WP_018746439.1 and WP_018746440.1 and WP_018747135.1.
- ATP [cytosol] + H2O [cytosol] + Sulfoacetate [periplasm] -> ADP [cytosol] + H+ [cytosol] + Phosphate [cytosol] + Sulfoacetate [cytosol]. Sulfoacetate transport via ABC system (periplasm), encoded by (WP_018746744.1 and WP_018747174.1 and WP_018747176.1) or (WP_018747174.1 and WP_018747176.1 and WP_018747177.1) or (WP_018747174.1 and WP_018747176.1 and WP_026262936.1).
- D-tartrate [periplasm] <-> D-tartrate [cytosol]. D Tartrate facilitated transport periplasm, no gene assigned.
- 3 H+ [periplasm] + D-tartrate [periplasm] -> 3 H+ [cytosol] + D-tartrate [cytosol]. D-tartrate transport via proton symport (3 H) (periplasm), encoded by WP_018748021.1.
- ATP [cytosol] + H2O [cytosol] + Taurine [periplasm] -> ADP [cytosol] + H+ [cytosol] + Phosphate [cytosol] + Taurine [cytosol]. Taurine transport via ABC system (periplasm) (EC 3.6.3.36), encoded by (WP_018747173.1 and WP_018747176.1 and WP_018747177.1) or (WP_018749434.1 and WP_018749436.1 and WP_018749441.1) or (WP_018749434.1 and WP_018749440.1 and WP_018749441.1) or (WP_018749439.1 and WP_018749440.1 and WP_018749441.1).
- H+ [periplasm] + L-Valine [periplasm] <-> H+ [cytosol] + L-Valine [cytosol]. L-valine reversible transport via proton symport (periplasm), no gene assigned.
- L-Arabinose [periplasm] + H+ [periplasm] <-> L-Arabinose [cytosol] + H+ [cytosol]. L-arabinose transport via proton symport (periplasm), no gene assigned.
- L-Arabinose [cytosol] + H+ [periplasm] -> H+ [cytosol] + L-Arabinose [periplasm]. L-arabinose transport via proton antiport (periplasm), encoded by WP_018747744.1.
- Agmatine [cytosol] + L-Arginine [periplasm] <-> L-Arginine [cytosol] + Agmatine [periplasm]. Arginine/agmatine antiport (periplasm), no gene assigned.
- L-Arginine [cytosol] + H+ [periplasm] -> H+ [cytosol] + L-Arginine [periplasm]. L-arginine transport out via proton antiport (cytoplasm to periplasm), encoded by WP_018749323.1.
- H+ [periplasm] + Melibiose [periplasm] -> H+ [cytosol] + Melibiose [cytosol]. Melibiose transport in via symport (periplasm), no gene assigned.
- Melibiose [cytosol] + H+ [periplasm] -> H+ [cytosol] + Melibiose [periplasm]. Melibiose transport in via antiport (periplasm), encoded by WP_018747744.1.
- L-Threonine [cytosol] + H+ [periplasm] -> H+ [cytosol] + L-Threonine [periplasm]. L-threonine efflux transport via proton antiport (periplasm), encoded by WP_018746631.1 or WP_018748987.1.
- Sodium [periplasm] + L-Threonine [periplasm] -> Sodium [cytosol] + L-Threonine [cytosol]. L-threonine  via sodium symport (periplasm), encoded by WP_018746328.1.

Subsystem: Transport, Inner Membrane